Virion - Herpesvirus - Pteronotus mesoamericanus (Parnell's mustached bat)
KEGG pathway ppam03266
Organism: Pteronotus mesoamericanus (Parnell's mustached bat) (Eukaryotes > Animals > Mammals > Chiroptera)
Genes are placed on KEGG's reference pathway by orthology. The organism may not use every step.
Class: Genetic Information Processing > Information processing in viruses

## Genes
- IDE (129070019): insulin-degrading enzyme isoform X1 [K01408; EC 3.4.24.56]
- TNFRSF14 (129079049): tumor necrosis factor receptor superfamily member 14 isoform X1 [K05152]
- NECTIN1 (129085982): nectin-1 [K06081]
- ITGA5 (129084791): integrin alpha-5 [K06484]
- ITGB3 (129071582): integrin beta-3 isoform X1 [K06493]
- NECTIN2 (129082845): nectin-2 isoform X1 [K06531]
- IGF2R (129088288): cation-independent mannose-6-phosphate receptor [K06564]
